Siroheme biosynthesis in Thalassobacillus cyri

Class: Porphyrin-containing compound metabolism. Proteins placed by automatic annotation (unreviewed entries).

Sub-pathway: sirohydrochlorin from precorrin-2
Step 1 of 1: precorrin-2 dehydrogenase (EC 1.3.1.76). Genes: SAMN05421743_11940 (A0A1H4GW22), SAMN05421743_1316 (A0A1H4HI67)
  precorrin-2 + NAD(+) = sirohydrochlorin + NADH + 2 H(+) [RHEA:15613]
